Organism: Oryza sativa ssp. indica
Source: MapMan bin assignment (PLAZA 5.0)

Genes assigned to this bin (2):
- OsR498G0917849600.01
- OsR498G0409543300.01

MapMan bin: Coenzyme metabolism > chlorophyll metabolism > chlorophyll catabolism > PAO-phyllobilin pathway > magnesium dechelatase (SGR)
Identifier: 7.13.2.5.1
Parent bin: Coenzyme metabolism > chlorophyll metabolism > chlorophyll catabolism > PAO-phyllobilin pathway
